Transferases: transferring selenium-containing groups (EC 2.9) in the metabolic network maranas_iMA945 of Salmonella typhimurium (strain LT2 / SGSC1412 / ATCC 700720)

- Selenocysteine synthase (SELCYSS): selenophosphate + Ser-tRNA(Sec) polyanion => L-Selenocysteinyl-tRNA(Sec) + phosphate [cytoplasm]. Genes: selA. EC 2.9.1.1
